# Glycolysis / Gluconeogenesis - Trichechus manatus latirostris (Florida manatee)
KEGG pathway tmu00010
Organism: Trichechus manatus latirostris (Florida manatee) (Eukaryotes > Animals > Mammals > other Eutheria)
Derived from the reference map by orthology, which does not show that the pathway is active here.
Class: Metabolism > Carbohydrate metabolism

Glycolysis (Embden-Meyerhof pathway), glucose => pyruvate (module M00001, complete in this genome)
1) alpha-D-Glucose => alpha-D-Glucose 6-phosphate. ATP + alpha-D-Glucose <=> ADP + alpha-D-Glucose 6-phosphate (R01786, EC 2.7.1.1, 2.7.1.2). Catalysed by hexokinase: HK2 (101342288), HK3 (101357104), HK1 (101358528), HKDC1 (101358789); glucokinase: GCK (101346854). Alternatively: alpha-D-Glucose + ADP <=> alpha-D-Glucose 6-phosphate + AMP (R09085, EC 2.7.1.147). Catalysed by ADP-dependent glucokinase: ADPGK (101353805).
2) alpha-D-Glucose 6-phosphate <=> D-Fructose 6-phosphate (R13199, EC 5.3.1.9). Catalysed by glucose-6-phosphate isomerase: GPI (101342726).
3) D-Fructose 6-phosphate => D-Fructose 1,6-bisphosphate. ATP + D-Fructose 6-phosphate <=> ADP + D-Fructose 1,6-bisphosphate (R00756, EC 2.7.1.11). Catalysed by 6-phosphofructokinase 1: PFKM (101342778), PFKL (101345312), PFKP (101352081).
4) D-Fructose 1,6-bisphosphate <=> Glycerone phosphate + D-Glyceraldehyde 3-phosphate (R01068, EC 4.1.2.13). Catalysed by fructose-bisphosphate aldolase, class I: ALDOA (101341945), ALDOB (101356102), ALDOC (101359839).
5) Glycerone phosphate <=> D-Glyceraldehyde 3-phosphate. D-Glyceraldehyde 3-phosphate <=> Glycerone phosphate (R01015, EC 5.3.1.1). Catalysed by triosephosphate isomerase (TIM): TPI1 (101356074).
6) D-Glyceraldehyde 3-phosphate <=> 3-Phospho-D-glyceroyl phosphate. D-Glyceraldehyde 3-phosphate + Orthophosphate + NAD+ <=> 3-Phospho-D-glyceroyl phosphate + NADH + H+ (R01061, EC 1.2.1.12). Catalysed by glyceraldehyde 3-phosphate dehydrogenase (phosphorylating): GAPDH (101350847); glyceraldehyde-3-phosphate dehydrogenase (phosphorylating), spermatogenic: GAPDHS (101346697).
7) 3-Phospho-D-glyceroyl phosphate <=> 3-Phospho-D-glycerate. ATP + 3-Phospho-D-glycerate <=> ADP + 3-Phospho-D-glyceroyl phosphate (R01512, EC 2.7.2.3). Catalysed by phosphoglycerate kinase: PGK1 (101346918), PGK2 (101357256).
8) 3-Phospho-D-glycerate <=> 2-Phospho-D-glycerate. 2-Phospho-D-glycerate <=> 3-Phospho-D-glycerate (R01518, EC 5.4.2.11). Catalysed by 2,3-bisphosphoglycerate-dependent phosphoglycerate mutase: PGAM2 (101345827), PGAM1 (101353017); bisphosphoglycerate/phosphoglycerate mutase: BPGM (101360256).
9) 2-Phospho-D-glycerate <=> Phosphoenolpyruvate. 2-Phospho-D-glycerate <=> Phosphoenolpyruvate + H2O (R00658, EC 4.2.1.11). Catalysed by enolase 1/2/3: ENO3 (101346571), ENO2 (101356999), ENO1 (101358342); enolase 4: ENO4 (101350798).
10) Phosphoenolpyruvate => Pyruvate. ATP + Pyruvate <=> ADP + Phosphoenolpyruvate (R00200, EC 2.7.1.40). Catalysed by pyruvate kinase: PKM (101351053); pyruvate kinase isozymes R/L: PKLR (101350675).

Gluconeogenesis, oxaloacetate => fructose-6P (module M00003, complete in this genome)
1) Oxaloacetate => Phosphoenolpyruvate. GTP + Oxaloacetate <=> GDP + Phosphoenolpyruvate + CO2 (R00431, EC 4.1.1.32). Catalysed by phosphoenolpyruvate carboxykinase (GTP): PCK2 (101343675), PCK1 (101350173). Alternatively: ITP + Oxaloacetate <=> IDP + Phosphoenolpyruvate + CO2 (R00726, EC 4.1.1.32). Catalysed by phosphoenolpyruvate carboxykinase (GTP): PCK2, PCK1.
2) Phosphoenolpyruvate <=> 2-Phospho-D-glycerate. Reaction R00658 (ENO3, ENO2, ENO1, ENO4), as in step 9 of module M00001.
3) 2-Phospho-D-glycerate <=> 3-Phospho-D-glycerate. Reaction R01518 (PGAM2, PGAM1, BPGM), as in step 8 of module M00001.
4) 3-Phospho-D-glycerate <=> 3-Phospho-D-glyceroyl phosphate. Reaction R01512 (PGK1, PGK2), as in step 7 of module M00001.
5) 3-Phospho-D-glyceroyl phosphate <=> D-Glyceraldehyde 3-phosphate. Reaction R01061 (GAPDH, GAPDHS), as in step 6 of module M00001.
6) D-Glyceraldehyde 3-phosphate <=> Glycerone phosphate. Reaction R01015 (TPI1), as in step 5 of module M00001.
7) Glycerone phosphate + D-Glyceraldehyde 3-phosphate <=> D-Fructose 1,6-bisphosphate. Reaction R01068 (ALDOA, ALDOB, ALDOC), as in step 4 of module M00001.
8) D-Fructose 1,6-bisphosphate => D-Fructose 6-phosphate. D-Fructose 1,6-bisphosphate + H2O <=> D-Fructose 6-phosphate + Orthophosphate (R00762, EC 3.1.3.11). Catalysed by fructose-1,6-bisphosphatase I: FBP2 (101345556), FBP1 (101345811).

Pyruvate oxidation, pyruvate => acetyl-CoA (module M00307, complete in this genome)
1) Pyruvate + Thiamin diphosphate => 2-(alpha-Hydroxyethyl)thiamine diphosphate. Pyruvate + Thiamin diphosphate <=> 2-(alpha-Hydroxyethyl)thiamine diphosphate + CO2 (R00014, EC 1.2.4.1). Catalysed by pyruvate dehydrogenase E1 component subunit alpha: PDHA2 (101343462), PDHA1 (101351614); pyruvate dehydrogenase E1 component subunit beta: PDHB (101341695).
2) 2-(alpha-Hydroxyethyl)thiamine diphosphate + Enzyme N6-(lipoyl)lysine <=> [Dihydrolipoyllysine-residue acetyltransferase] S-acetyldihydrolipoyllysine + Thiamin diphosphate (R03270, EC 1.2.4.1). Catalysed by pyruvate dehydrogenase E1 component subunit alpha: PDHA2, PDHA1; pyruvate dehydrogenase E1 component subunit beta: PDHB.
3) [Dihydrolipoyllysine-residue acetyltransferase] S-acetyldihydrolipoyllysine <=> Acetyl-CoA + Enzyme N6-(dihydrolipoyl)lysine. Acetyl-CoA + Enzyme N6-(dihydrolipoyl)lysine <=> CoA + [Dihydrolipoyllysine-residue acetyltransferase] S-acetyldihydrolipoyllysine (R02569, EC 2.3.1.12). Catalysed by pyruvate dehydrogenase E2 component (dihydrolipoyllysine-residue acetyltransferase): DLAT (101347021).
  Alternative to steps 1-3: Pyruvate => Acetyl-CoA. Pyruvate + CoA + NAD+ <=> Acetyl-CoA + CO2 + NADH + H+ (R00209, EC 1.2.1.104). Catalysed by pyruvate dehydrogenase E1 component subunit alpha: PDHA2, PDHA1; pyruvate dehydrogenase E1 component subunit beta: PDHB; dihydrolipoyl dehydrogenase: DLD (101351699); pyruvate dehydrogenase E2 component (dihydrolipoyllysine-residue acetyltransferase): DLAT.
4) Enzyme N6-(dihydrolipoyl)lysine <=> Enzyme N6-(lipoyl)lysine. Enzyme N6-(dihydrolipoyl)lysine + NAD+ <=> Enzyme N6-(lipoyl)lysine + NADH + H+ (R07618, EC 1.8.1.4). Catalysed by dihydrolipoyl dehydrogenase: DLD.

Further reactions
  alpha-D-Glucose <=> beta-D-Glucose (R01602, EC 5.1.3.3). Catalysed by aldose 1-epimerase: GALM (101361310).
  beta-D-Glucose => beta-D-Glucose 6-phosphate. ATP + beta-D-Glucose <=> ADP + beta-D-Glucose 6-phosphate (R01600, EC 2.7.1.1, 2.7.1.2). Catalysed by hexokinase: HK2, HK3, HK1, HKDC1; glucokinase: GCK.
  beta-D-Glucose <=> beta-D-Glucose 6-phosphate. beta-D-Glucose + ADP <=> beta-D-Glucose 6-phosphate + AMP (R09086, EC 2.7.1.147). Catalysed by ADP-dependent glucokinase: ADPGK.
  alpha-D-Glucose 6-phosphate => alpha-D-Glucose. alpha-D-Glucose 6-phosphate + H2O <=> alpha-D-Glucose + Orthophosphate (R01788, EC 3.1.3.9). Catalysed by glucose-6-phosphatase: G6PC3 (101352258), G6PC2 (101352450), G6PC1 (101358292).
  alpha-D-Glucose 6-phosphate <=> beta-D-Glucose 6-phosphate (R02739, EC 5.3.1.9). Catalysed by glucose-6-phosphate isomerase: GPI.
  alpha-D-Glucose 6-phosphate <=> beta-D-Fructose 6-phosphate (R02740, EC 5.3.1.9). Catalysed by glucose-6-phosphate isomerase: GPI.
  3-Phospho-D-glyceroyl phosphate <=> 2,3-Bisphospho-D-glycerate (R01662, EC 5.4.2.4). Catalysed by bisphosphoglycerate/phosphoglycerate mutase: BPGM.
  2,3-Bisphospho-D-glycerate <=> 3-Phospho-D-glycerate. 2,3-Bisphospho-D-glycerate + Protein histidine <=> 3-Phospho-D-glycerate + Protein N(tau)-phospho-L-histidine (R01516, EC 5.4.2.11). Catalysed by bisphosphoglycerate/phosphoglycerate mutase: BPGM.
  2,3-Bisphospho-D-glycerate => 2-Phospho-D-glycerate. 2,3-Bisphospho-D-glycerate + H2O <=> 2-Phospho-D-glycerate + Orthophosphate (R09532, EC 3.1.3.80). Catalysed by multiple inositol-polyphosphate phosphatase / 2,3-bisphosphoglycerate 3-phosphatase: MINPP1 (101353457).
  Acetate => Acetyl-CoA. ATP + Acetate + CoA <=> AMP + Diphosphate + Acetyl-CoA (R00235, EC 6.2.1.1). Catalysed by acetyl-CoA synthetase: ACSS1 (101350641), ACSS2 (101354306).
  Acetaldehyde <=> Acetate. Acetaldehyde + NAD+ + H2O <=> Acetate + NADH + H+ (R00710, EC 1.2.1.3). Catalysed by aldehyde dehydrogenase (NAD+): ALDH3A2 (101345643), ALDH2 (101349890), ALDH16A1 (101351079), ALDH1B1 (101355077); aldehyde dehydrogenase family 9 member A1: ALDH9A1 (101357831); aldehyde dehydrogenase family 7 member A1: ALDH7A1 (101361542).
  Acetaldehyde <=> Acetate. Acetaldehyde + NADP+ + H2O <=> Acetate + NADPH + H+ (R00711, EC 1.2.1.5). Catalysed by aldehyde dehydrogenase (NAD(P)+): 101341256, ALDH3A1 (101360944).
  (S)-Lactate <=> Pyruvate. (S)-Lactate + NAD+ <=> Pyruvate + NADH + H+ (R00703, EC 1.1.1.27). Catalysed by L-lactate dehydrogenase: LDHC (101340675), LDHAL6A (101340938), LDHB (101358031), LDHA (101361915).
  Ethanol <=> Acetaldehyde. Ethanol + NADP+ <=> Acetaldehyde + NADPH + H+ (R00746, EC 1.1.1.2). Catalysed by alcohol dehydrogenase (NADP+): AKR1A1 (101352511), 101353378.
  Ethanol <=> Acetaldehyde. Ethanol + NAD+ <=> Acetaldehyde + NADH + H+ (R00754, EC 1.1.1.1). Catalysed by S-(hydroxymethyl)glutathione dehydrogenase / alcohol dehydrogenase: 101351658; alcohol dehydrogenase 1/7: 101350069, 101351916, 101356450; alcohol dehydrogenase 4: 101352691.
  D-Glucose 1-phosphate <=> alpha-D-Glucose 6-phosphate (R00959, EC 5.4.2.2). Catalysed by phosphoglucomutase: PGM1 (101344997); phosphoglucomutase / phosphopentomutase: PGM2 (101341263).

Modules complete in this genome
  Glycolysis, core module involving three-carbon compounds (M00002)
  Gluconeogenesis, oxaloacetate => fructose-6P (M00003)
  Glycolysis (Embden-Meyerhof pathway), glucose => pyruvate (M00001)
  Pyruvate oxidation, pyruvate => acetyl-CoA (M00307)
